Protoheme biosynthesis in Aquimarina brevivitae

Class: Porphyrin-containing compound metabolism. Proteins placed by automatic annotation (unreviewed entries).

Sub-pathway: protoheme from protoporphyrin-IX
Step 1 of 1: protoporphyrin ferrochelatase (EC 4.98.1.1); coproporphyrin ferrochelatase (EC 4.99.1.9). Genes: hemH (EV197_0384, A0A4Q7PFQ6)
  heme b + 2 H(+) = protoporphyrin IX + Fe(2+) [RHEA:22584]
  Fe-coproporphyrin III + 2 H(+) = coproporphyrin III + Fe(2+) [RHEA:49572]
